A KEGG organism pathway
Organism: Kluyvera sp. CRP (Prokaryotes > Bacteria > Enterobacteria > Kluyvera)
Genes are placed on KEGG's reference pathway by orthology. The organism may not use every step.

Reaction sequence 1
1. alpha-D-Glucose => alpha-D-Glucose 6-phosphate. ATP + alpha-D-Glucose <=> ADP + alpha-D-Glucose 6-phosphate (R01786, EC 2.7.1.2). Catalysed by glucokinase: glk (K7B04_22605).
2. alpha-D-Glucose 6-phosphate <=> D-Fructose 6-phosphate (R13199, EC 5.3.1.9). Catalysed by glucose-6-phosphate isomerase: pgi (K7B04_03440).
3. D-Fructose 6-phosphate => D-Fructose 1,6-bisphosphate. ATP + D-Fructose 6-phosphate <=> ADP + D-Fructose 1,6-bisphosphate (R00756, EC 2.7.1.11). Catalysed by 6-phosphofructokinase 1: pfkA (K7B04_04515); 6-phosphofructokinase 2: pfkB (K7B04_18390).
4. D-Fructose 1,6-bisphosphate <=> Glycerone phosphate + D-Glyceraldehyde 3-phosphate (R01068, EC 4.1.2.13). Catalysed by fructose-bisphosphate aldolase, class II: fbaA (K7B04_09145); fructose-bisphosphate aldolase, class I: fbaB (K7B04_21210).
5. Glycerone phosphate <=> D-Glyceraldehyde 3-phosphate. D-Glyceraldehyde 3-phosphate <=> Glycerone phosphate (R01015, EC 5.3.1.1). Catalysed by triosephosphate isomerase (TIM): tpiA (K7B04_05970).
6. D-Glyceraldehyde 3-phosphate <=> 3-Phospho-D-glyceroyl phosphate. D-Glyceraldehyde 3-phosphate + Orthophosphate + NAD+ <=> 3-Phospho-D-glyceroyl phosphate + NADH + H+ (R01061, EC 1.2.1.12). Catalysed by glyceraldehyde 3-phosphate dehydrogenase (phosphorylating): gapA (K7B04_15430), gap (K7B04_18105).
7. 3-Phospho-D-glyceroyl phosphate <=> 3-Phospho-D-glycerate. ATP + 3-Phospho-D-glycerate <=> ADP + 3-Phospho-D-glyceroyl phosphate (R01512, EC 2.7.2.3). Catalysed by phosphoglycerate kinase: pgk (K7B04_09140).
8. 3-Phospho-D-glycerate <=> 2-Phospho-D-glycerate. 2-Phospho-D-glycerate <=> 3-Phospho-D-glycerate (R01518, EC 5.4.2.11, 5.4.2.12). Catalysed by 2,3-bisphosphoglycerate-dependent phosphoglycerate mutase: gpmA (K7B04_12580); 2,3-bisphosphoglycerate-independent phosphoglycerate mutase: gpmM (K7B04_06175); 2,3-bisphosphoglycerate-dependent phosphoglycerate mutase: gpmB (K7B04_01550).
9. 2-Phospho-D-glycerate <=> Phosphoenolpyruvate. 2-Phospho-D-glycerate <=> Phosphoenolpyruvate + H2O (R00658, EC 4.2.1.11). Catalysed by enolase 1/2/3: eno (K7B04_09945).
10. Phosphoenolpyruvate => Pyruvate. ATP + Pyruvate <=> ADP + Phosphoenolpyruvate (R00200, EC 2.7.1.40). Catalysed by pyruvate kinase: pykF (K7B04_16235), pyk (K7B04_19655).

Reaction sequence 2
1. Oxaloacetate => Phosphoenolpyruvate. ATP + Oxaloacetate <=> ADP + Phosphoenolpyruvate + CO2 (R00341, EC 4.1.1.49). Catalysed by phosphoenolpyruvate carboxykinase (ATP): pckA (K7B04_07050).
2. Phosphoenolpyruvate <=> 2-Phospho-D-glycerate. Reaction R00658 (eno), as in step 9 of reaction sequence 1.
3. 2-Phospho-D-glycerate <=> 3-Phospho-D-glycerate. Reaction R01518 (gpmA, gpmM, gpmB), as in step 8 of reaction sequence 1.
4. 3-Phospho-D-glycerate <=> 3-Phospho-D-glyceroyl phosphate. Reaction R01512 (pgk), as in step 7 of reaction sequence 1.
5. 3-Phospho-D-glyceroyl phosphate <=> D-Glyceraldehyde 3-phosphate. Reaction R01061 (gapA, gap), as in step 6 of reaction sequence 1.
6. D-Glyceraldehyde 3-phosphate <=> Glycerone phosphate. Reaction R01015 (tpiA), as in step 5 of reaction sequence 1.
7. Glycerone phosphate + D-Glyceraldehyde 3-phosphate <=> D-Fructose 1,6-bisphosphate. Reaction R01068 (fbaA, fbaB), as in step 4 of reaction sequence 1.
8. D-Fructose 1,6-bisphosphate => D-Fructose 6-phosphate. D-Fructose 1,6-bisphosphate + H2O <=> D-Fructose 6-phosphate + Orthophosphate (R00762, EC 3.1.3.11). Catalysed by fructose-1,6-bisphosphatase II: glpX (K7B04_05990); fructose-1,6-bisphosphatase I: fbp (K7B04_02420).

Reaction sequence 3
1. Pyruvate + Thiamin diphosphate => 2-(alpha-Hydroxyethyl)thiamine diphosphate. Pyruvate + Thiamin diphosphate <=> 2-(alpha-Hydroxyethyl)thiamine diphosphate + CO2 (R00014, EC 1.2.4.1). Catalysed by pyruvate dehydrogenase E1 component: aceE (K7B04_00845).
2. 2-(alpha-Hydroxyethyl)thiamine diphosphate + Enzyme N6-(lipoyl)lysine <=> [Dihydrolipoyllysine-residue acetyltransferase] S-acetyldihydrolipoyllysine + Thiamin diphosphate (R03270, EC 1.2.4.1). Catalysed by pyruvate dehydrogenase E1 component: aceE.
3. [Dihydrolipoyllysine-residue acetyltransferase] S-acetyldihydrolipoyllysine <=> Acetyl-CoA + Enzyme N6-(dihydrolipoyl)lysine. Acetyl-CoA + Enzyme N6-(dihydrolipoyl)lysine <=> CoA + [Dihydrolipoyllysine-residue acetyltransferase] S-acetyldihydrolipoyllysine (R02569, EC 2.3.1.12). Catalysed by pyruvate dehydrogenase E2 component (dihydrolipoyllysine-residue acetyltransferase): aceF (K7B04_00840).
Alternative to steps 1-3: Pyruvate => Acetyl-CoA. Pyruvate + CoA + NAD+ <=> Acetyl-CoA + CO2 + NADH + H+ (R00209, EC 1.2.1.104). Catalysed by pyruvate dehydrogenase E1 component: aceE; dihydrolipoyl dehydrogenase: lpdA (K7B04_00835); pyruvate dehydrogenase E2 component (dihydrolipoyllysine-residue acetyltransferase): aceF. Alternatively: 2 Reduced ferredoxin + Acetyl-CoA + CO2 + 2 H+ <=> 2 Oxidized ferredoxin + Pyruvate + CoA (R01196, EC 1.2.7.1). Catalysed by pyruvate-ferredoxin/flavodoxin oxidoreductase: nifJ (K7B04_16315). Alternatively: Pyruvate + CoA + Oxidized flavodoxin <=> Acetyl-CoA + CO2 + Reduced flavodoxin (R10866, EC 1.2.8.1). Catalysed by pyruvate-ferredoxin/flavodoxin oxidoreductase: nifJ.
4. Enzyme N6-(dihydrolipoyl)lysine <=> Enzyme N6-(lipoyl)lysine. Enzyme N6-(dihydrolipoyl)lysine + NAD+ <=> Enzyme N6-(lipoyl)lysine + NADH + H+ (R07618, EC 1.8.1.4). Catalysed by dihydrolipoyl dehydrogenase: lpdA.

Further reactions
alpha-D-Glucose <=> beta-D-Glucose (R01602, EC 5.1.3.3). Catalysed by aldose 1-epimerase: galM (K7B04_12585).
beta-D-Glucose => beta-D-Glucose 6-phosphate. ATP + beta-D-Glucose <=> ADP + beta-D-Glucose 6-phosphate (R01600, EC 2.7.1.2). Catalysed by glucokinase: glk.
alpha-D-Glucose 6-phosphate <=> beta-D-Glucose 6-phosphate (R02739, EC 5.1.3.15, 5.3.1.9). Catalysed by glucose-6-phosphate 1-epimerase: K7B04_15425; glucose-6-phosphate isomerase: pgi.
alpha-D-Glucose 6-phosphate <=> beta-D-Fructose 6-phosphate (R02740, EC 5.3.1.9). Catalysed by glucose-6-phosphate isomerase: pgi.
Pyruvate <=> Phosphoenolpyruvate. ATP + Pyruvate + H2O <=> AMP + Phosphoenolpyruvate + Orthophosphate (R00199, EC 2.7.9.2). Catalysed by pyruvate, water dikinase: ppsA (K7B04_18285).
Acetate => Acetyl-CoA. ATP + Acetate + CoA <=> AMP + Diphosphate + Acetyl-CoA (R00235, EC 6.2.1.1). Catalysed by acetyl-CoA synthetase: acs (K7B04_03165).
(S)-Lactate <=> Pyruvate. (S)-Lactate + NAD+ <=> Pyruvate + NADH + H+ (R00703, EC 1.1.1.27). Catalysed by L-lactate dehydrogenase: K7B04_17720.
Ethanol <=> Acetaldehyde. Ethanol + NADP+ <=> Acetaldehyde + NADPH + H+ (R00746, EC 1.1.1.2). Catalysed by alcohol/geraniol dehydrogenase (NADP+): K7B04_02215.
Ethanol <=> Acetaldehyde. Ethanol + NAD+ <=> Acetaldehyde + NADH + H+ (R00754, EC 1.1.1.1). Catalysed by alcohol dehydrogenase: fucO (K7B04_04795); S-(hydroxymethyl)glutathione dehydrogenase / alcohol dehydrogenase: K7B04_18085; acetaldehyde dehydrogenase / alcohol dehydrogenase: adhE (K7B04_18460); alcohol dehydrogenase, propanol-preferring: adhP (K7B04_17365); alcohol dehydrogenase: yiaY (K7B04_06260).
D-Glucose 1-phosphate => alpha-D-Glucose. D-Glucose 1-phosphate + H2O <=> alpha-D-Glucose + Orthophosphate (R00947, EC 3.1.3.10). Catalysed by glucose-1-phosphatase: agp (K7B04_09965); glucose-1-phosphatase: yihX (K7B04_04920).
D-Glucose 1-phosphate <=> alpha-D-Glucose 6-phosphate (R00959, EC 5.4.2.2). Catalysed by phosphoglucomutase: pgm (K7B04_12325).
D-Glucose => alpha-D-Glucose 6-phosphate. Protein N(pi)-phospho-L-histidine + D-Glucose <=> Protein histidine + alpha-D-Glucose 6-phosphate (R02738, EC 2.7.1.199). Catalysed by sugar PTS system EIIA component: crr (K7B04_22775); glucose PTS system EIICB or EIICBA component: ptsG (K7B04_14735); maltose/glucose PTS system EIICB component: malX (K7B04_08200), malX (K7B04_16775), K7B04_23250, K7B04_22630; glucose PTS system EIICBA or EIICB component: K7B04_04405.
Salicin => Salicin 6-phosphate. Protein N(pi)-phospho-L-histidine + Salicin <=> Protein histidine + Salicin 6-phosphate (R04394, EC 2.7.1.-). Catalysed by beta-glucoside (arbutin/salicin/cellobiose) PTS system EIICB component: ascF (K7B04_24305); sugar PTS system EIIA component: crr.
Salicin 6-phosphate => beta-D-Glucose 6-phosphate. Salicin 6-phosphate + H2O <=> Salicyl alcohol + beta-D-Glucose 6-phosphate (R05134, EC 3.2.1.86). Catalysed by 6-phospho-beta-glucosidase: K7B04_01260, K7B04_02965, K7B04_15625; 6-phospho-beta-glucosidase: bglA (K7B04_09235), ascB (K7B04_21420), K7B04_03875, K7B04_23065, K7B04_24310, K7B04_05395, K7B04_05550, K7B04_12910, K7B04_09595.
Arbutin => Arbutin 6-phosphate. Protein N(pi)-phospho-L-histidine + Arbutin <=> Protein histidine + Arbutin 6-phosphate (R05132, EC 2.7.1.-). Catalysed by beta-glucoside (arbutin/salicin/cellobiose) PTS system EIICB component: ascF; sugar PTS system EIIA component: crr.
Arbutin 6-phosphate => beta-D-Glucose 6-phosphate. Arbutin 6-phosphate + H2O <=> Hydroquinone + beta-D-Glucose 6-phosphate (R05133, EC 3.2.1.86). Catalysed by 6-phospho-beta-glucosidase: K7B04_01260, K7B04_02965, K7B04_15625; 6-phospho-beta-glucosidase: bglA, ascB, K7B04_03875, K7B04_23065, K7B04_24310, K7B04_05395, K7B04_05550, K7B04_12910, K7B04_09595.

Compounds on the reference map, across all species
Pyruvate; Acetyl-CoA; D-Glucose; Acetate; Oxaloacetate; Thiamin diphosphate; Phosphoenolpyruvate; Acetaldehyde; D-Fructose 6-phosphate; D-Glucose 1-phosphate; Glycerone phosphate; D-Glyceraldehyde 3-phosphate; (S)-Lactate; 3-Phospho-D-glycerate; beta-D-Glucose; 3-Phospho-D-glyceroyl phosphate; alpha-D-Glucose; D-Fructose 1,6-bisphosphate; Ethanol; 2-Phospho-D-glycerate; alpha-D-Glucose 6-phosphate; 2,3-Bisphospho-D-glycerate; beta-D-Glucose 6-phosphate; Salicin; 2-(alpha-Hydroxyethyl)thiamine diphosphate; Arbutin; Arbutin 6-phosphate; Salicin 6-phosphate; Enzyme N6-(lipoyl)lysine; Enzyme N6-(dihydrolipoyl)lysine; [Dihydrolipoyllysine-residue acetyltransferase] S-acetyldihydrolipoyllysine

This pathway is Glycolysis / Gluconeogenesis - Kluyvera sp. CRP.
KEGG pathway klu00010
Class: Metabolism > Carbohydrate metabolism

Glycolysis is the process of converting glucose into pyruvate and generating small amounts of ATP (energy) and NADH (reducing power). It is a central pathway that produces important precursor metabolites: six-carbon compounds of glucose-6P and fructose-6P and three-carbon compounds of glycerone-P, glyceraldehyde-3P, glycerate-3P, phosphoenolpyruvate, and pyruvate. Acetyl-CoA, another important precursor metabolite, is produced by oxidative decarboxylation of pyruvate. When the enzyme genes of this pathway are examined in completely sequenced genomes, the reaction steps of three-carbon compounds from glycerone-P to pyruvate form a conserved core module, which is found in almost all organisms and which sometimes contains operon structures in bacterial genomes. Gluconeogenesis is a synthesis pathway of glucose from noncarbohydrate precursors. It is essentially a reversal of glycolysis with minor variations of alternative paths.

Modules complete in this genome
Glycolysis, core module involving three-carbon compounds (M00002)
Gluconeogenesis, oxaloacetate => fructose-6P (M00003)
Glycolysis (Embden-Meyerhof pathway), glucose => pyruvate (M00001)
Pyruvate oxidation, pyruvate => acetyl-CoA (M00307)

Related pathways
Citrate cycle (TCA cycle); Pentose phosphate pathway; Starch and sucrose metabolism; Pyruvate metabolism; Propanoate metabolism; Carbon fixation by Calvin cycle
